Protoporphyrin-IX biosynthesis in Rahnella woolbedingensis

Class: Porphyrin-containing compound metabolism. Proteins placed by automatic annotation (unreviewed entries).

Sub-pathway: 5-aminolevulinate from L-glutamyl-tRNA(Glu)
Step 1 of 2: glutamyl-tRNA reductase (EC 1.2.1.70). Genes: hemA (D6C13_16790, A0A419N625)
  (S)-4-amino-5-oxopentanoate + tRNA(Glu) + NADP(+) = L-glutamyl-tRNA(Glu) + NADPH + H(+) [RHEA:12344]
Step 2 of 2: glutamate-1-semialdehyde 2,1-aminomutase (EC 5.4.3.8). Genes: hemL (D6C13_22750, A0A419N344)
  (S)-4-amino-5-oxopentanoate = 5-aminolevulinate [RHEA:14265]

Sub-pathway: coproporphyrinogen-III from 5-aminolevulinate
Step 1 of 4: porphobilinogen synthase (EC 4.2.1.24). Genes: D6C13_05775 (A0A419NBU4)
  2 5-aminolevulinate = porphobilinogen + 2 H2O + H(+) [RHEA:24064]
Step 2 of 4: hydroxymethylbilane synthase (EC 2.5.1.61). Genes: hemC (D6C13_20260, A0A419N4F9)
  4 porphobilinogen + H2O = hydroxymethylbilane + 4 NH4(+) [RHEA:13185]
Step 3 of 4: uroporphyrinogen-III synthase (EC 4.2.1.75). Genes: D6C13_20255 (A0A419N472)
  hydroxymethylbilane = uroporphyrinogen III + H2O [RHEA:18965]
Step 4 of 4: uroporphyrinogen decarboxylase (EC 4.1.1.37). Genes: hemE (D6C13_23740, A0A419N2E5)
  uroporphyrinogen III + 4 H(+) = coproporphyrinogen III + 4 CO2 [RHEA:19865]

Sub-pathway: protoporphyrinogen-IX from coproporphyrinogen-III (AdoMet route)
Step 1 of 1: coproporphyrinogen dehydrogenase (EC 1.3.98.3). Genes: hemN (D6C13_12420, A0A419N877)
  coproporphyrinogen III + 2 S-adenosyl-L-methionine = protoporphyrinogen IX + 2 5'-deoxyadenosine + 2 L-methionine + 2 CO2 [RHEA:15425]

Sub-pathway: protoporphyrinogen-IX from coproporphyrinogen-III (O2 route)
Step 1 of 1: coproporphyrinogen oxidase (EC 1.3.3.3). Genes: hemF (D6C13_04745, A0A419NC48)
  coproporphyrinogen III + O2 + 2 H(+) = protoporphyrinogen IX + 2 CO2 + 2 H2O [RHEA:18257]

Sub-pathway: protoporphyrin-IX from protoporphyrinogen-IX
Step 1 of 1: protoporphyrinogen IX dehydrogenase (quinone) (EC 1.3.5.3). Genes: hemG (D6C13_21835, A0A419N3M8)
  protoporphyrinogen IX + 3 a menaquinone = protoporphyrin IX + 3 a menaquinol [RHEA:27409]
  protoporphyrinogen IX + 3 a quinone = protoporphyrin IX + 3 a quinol [RHEA:65032]
  protoporphyrinogen IX + 3 a ubiquinone = protoporphyrin IX + 3 a ubiquinol [RHEA:63936]
Step 1 of 1. Genes: D6C13_23295 (A0A419N2I6)
  protoporphyrinogen IX + 3 A = protoporphyrin IX + 3 AH2 [RHEA:62000]
